Protein biosynthesis > aminoacyl-tRNA synthetase activities > lysine-tRNA ligase
Punica granatum, MapMan bin assignment (PLAZA 5.0)

Identifier: 17.2.13
Parent bin: Protein biosynthesis > aminoacyl-tRNA synthetase activities

Genes assigned to this bin (3):
- PGR044G0366
- PGR044G0930
- PGR119G2138
